Butirosin and neomycin biosynthesis in Brachypodium distachyon
Subsystem of Path2Models BMID000000141856, a genome-scale metabolic model of Brachypodium distachyon. It holds 1 reaction and 9 genes.
The model assigns no subsystems; reactions are grouped by the KEGG pathway of their KEGG reaction, so a group may be only a fragment of its pathway. Arrows are two-way because the pipeline did not curate directions.

reaction | equation | compartment | EC | gene rule | PMID
ATP:D-glucose 6-phosphotransferase | H(+) + beta-D-glucose 6-phosphate(2-) + ADP ⇌ ATP + D-glucopyranose | intracellular | 2.7.1.1, 2.7.1.2 | LOC100823060 or LOC100824391 or LOC100826327 or LOC100830315 or LOC100832143 or LOC100835291 or LOC100837243 or LOC100838090 or LOC100844559 | -